Purine salvage in Pseudonocardia autotrophica NBRC 12743

Genome GCF_003945385.1 (Actinomycetota); 3 of 5 orthologous groups present.

- XapA, Purine nucleoside phosphorylase (COG0005; EC 2.4.2.1): Pdca_RS28165 (WP_085914837.1, 264 aa)
- Apt, Adenine/guanine phosphoribosyltransferases (COG0503; EC 2.4.2.7): Pdca_RS15315 (WP_085912058.1, 189 aa)
- HptA, Hypoxanthine-guanine phosphoribosyltransferase (COG0634; EC 2.4.2.8): Pdca_RS31540 (WP_085913282.1, 186 aa)
Not found in this genome: DeoD (COG0813), Hpt1 (COG2236)
